Organism: Sitophilus oryzae. Proteins placed by automatic annotation (unreviewed entries).

Other members. Genes: LOC115885043 (A0A6J2Y8U6)

Pathway: L-methionine biosynthesis via de novo pathway (amino-acid biosynthesis) in Sitophilus oryzae.
